# Pantothenate and CoA biosynthesis - Frondihabitans sucicola
KEGG pathway fsb00770
Organism: Frondihabitans sucicola (Prokaryotes > Bacteria > Actinomycetota > Frondihabitans)
The steps and any description are KEGG's general ones. This genome's genes are matched to them by orthology.
Class: Metabolism > Metabolism of cofactors and vitamins

## Coenzyme A biosynthesis, pantothenate => CoA (module M00120, complete in this genome)
(1) Pantothenate => D-4'-Phosphopantothenate. ATP + Pantothenate <=> ADP + D-4'-Phosphopantothenate (R03018, EC 2.7.1.33). Catalysed by type I pantothenate kinase: coaA (GCM10025867_13520).
(2) D-4'-Phosphopantothenate => (R)-4'-Phosphopantothenoyl-L-cysteine. CTP + D-4'-Phosphopantothenate + L-Cysteine <=> CMP + Diphosphate + (R)-4'-Phosphopantothenoyl-L-cysteine (R04231, EC 6.3.2.5). Catalysed by phosphopantothenoylcysteine decarboxylase / phosphopantothenate---cysteine ligase: GCM10025867_43220.
(3) (R)-4'-Phosphopantothenoyl-L-cysteine => Pantetheine 4'-phosphate. (R)-4'-Phosphopantothenoyl-L-cysteine <=> Pantetheine 4'-phosphate + CO2 (R03269, EC 4.1.1.36). Catalysed by phosphopantothenoylcysteine decarboxylase / phosphopantothenate---cysteine ligase: GCM10025867_43220.
(4) Pantetheine 4'-phosphate <=> Dephospho-CoA. ATP + Pantetheine 4'-phosphate <=> Diphosphate + Dephospho-CoA (R03035, EC 2.7.7.3). Catalysed by pantetheine-phosphate adenylyltransferase: coaD (GCM10025867_34510).
(5) Dephospho-CoA => CoA. ATP + Dephospho-CoA <=> ADP + CoA (R00130, EC 2.7.1.24). Catalysed by dephospho-CoA kinase: coaE (GCM10025867_28660).

## Further reactions
- 2-Dehydropantoate <=> (R)-Pantoate. (R)-Pantoate + NADP+ <=> 2-Dehydropantoate + NADPH + H+ (R02472, EC 1.1.1.169). Catalysed by 2-dehydropantoate 2-reductase: GCM10025867_05730, GCM10025867_05740, GCM10025867_07440, GCM10025867_36280.
- L-Valine <=> 3-Methyl-2-oxobutanoic acid. L-Valine + 2-Oxoglutarate <=> 3-Methyl-2-oxobutanoic acid + L-Glutamate (R01214, EC 2.6.1.42). Catalysed by branched-chain amino acid aminotransferase: ilvE (GCM10025867_34680).
- 3-Aminopropanal => beta-Alanine. 3-Aminopropanal + NAD+ + H2O <=> beta-Alanine + NADH + H+ (R00904, EC 1.2.1.3). Catalysed by aldehyde dehydrogenase (NAD+): GCM10025867_44580.
- CoA + Apo-[acyl-carrier protein] => Acyl-carrier protein + Adenosine 3',5'-bisphosphate. CoA + Apo-[acyl-carrier protein] <=> Adenosine 3',5'-bisphosphate + Acyl-carrier protein (R01625, EC 2.7.8.7, 2.7.8.-). Catalysed by holo-[acyl-carrier protein] synthase: GCM10025867_13550; 4'-phosphopantetheinyl transferase: GCM10025867_41430.
- Pyruvate => (S)-2-Acetolactate. (S)-2-Acetolactate + CO2 <=> 2 Pyruvate (R00226, EC 2.2.1.6). Catalysed by acetolactate synthase I/II/III large subunit: GCM10025867_34770; acetolactate synthase I/III small subunit: ilvH (GCM10025867_34760).
- (S)-2-Acetolactate => (R)-2,3-Dihydroxy-3-methylbutanoate. (R)-2,3-Dihydroxy-3-methylbutanoate + NADP+ <=> (S)-2-Acetolactate + NADPH + H+ (R04439, EC 1.1.1.86). Catalysed by ketol-acid reductoisomerase: ilvC (GCM10025867_34750).
- (R)-2,3-Dihydroxy-3-methylbutanoate => 3-Methyl-2-oxobutanoic acid. (R)-2,3-Dihydroxy-3-methylbutanoate <=> 3-Methyl-2-oxobutanoic acid + H2O (R04441, EC 4.2.1.9). Catalysed by dihydroxy-acid dehydratase: ilvD (GCM10025867_34780).
- 5,6-Dihydrouracil => 3-Ureidopropionate. 5,6-Dihydrouracil + H2O <=> 3-Ureidopropionate (R02269, EC 3.5.2.2). Catalysed by dihydropyrimidinase: hydA (GCM10025867_11300).
- 3-Ureidopropionate => beta-Alanine. 3-Ureidopropionate + H2O <=> beta-Alanine + CO2 + Ammonia (R00905, EC 3.5.1.6). Catalysed by beta-ureidopropionase: GCM10025867_11290.
- Pantetheine => Pantetheine 4'-phosphate. ATP + Pantetheine <=> ADP + Pantetheine 4'-phosphate (R02971, EC 2.7.1.33). Catalysed by type I pantothenate kinase: coaA.
- N-((R)-Pantothenoyl)-L-cysteine => (R)-4'-Phosphopantothenoyl-L-cysteine. ATP + N-((R)-Pantothenoyl)-L-cysteine <=> ADP + (R)-4'-Phosphopantothenoyl-L-cysteine (R04391, EC 2.7.1.33). Catalysed by type I pantothenate kinase: coaA.

## Modules complete in this genome
- Valine/isoleucine biosynthesis, pyruvate => valine / 2-oxobutanoate => isoleucine (M00019)
- Coenzyme A biosynthesis, pantothenate => CoA (M00120)
